GMP biosynthesis in Gopherus agassizii

Class: Purine metabolism. Proteins placed by automatic annotation (unreviewed entries).

Sub-pathway: GMP from XMP (L-Gln route)
Step 1 of 1: GMP synthase (glutamine-hydrolyzing) (EC 6.3.5.2). Genes: ENSGAGG00000019485.1 (A0A452IFW0)
  XMP + L-glutamine + ATP + H2O = GMP + L-glutamate + AMP + diphosphate + 2 H(+) [RHEA:11680]
